Organism: Mesorhizobium denitrificans. Proteins placed by automatic annotation (unreviewed entries).

Member: acyl phosphate:glycerol-3-phosphate acyltransferase (EC 2.3.1.275). Genes: plsY (DY251_11960, A0A371XDU5)
  an acyl phosphate + sn-glycerol 3-phosphate = a 1-acyl-sn-glycero-3-phosphate + phosphate [RHEA:34075]
Member: phosphate acyltransferase (EC 2.3.1.274). Genes: plsX (DY251_17455, A0A371X8P3)
  a fatty acyl-[ACP] + phosphate = an acyl phosphate + holo-[ACP] [RHEA:42292]

Pathway: phospholipid metabolism (lipid metabolism) in Mesorhizobium denitrificans.
